Enzyme classification > EC_1 oxidoreductases > EC_1.1 oxidoreductase acting on CH-OH group of donor
Daucus carota, MapMan bin assignment (PLAZA 5.0)

Identifier: 50.1.1
Parent bin: Enzyme classification > EC_1 oxidoreductases

Genes assigned to this bin (130):
DCAR_000596, DCAR_000597, DCAR_000633, DCAR_000837, DCAR_000839, DCAR_000840, DCAR_000841, DCAR_001434, DCAR_002127, DCAR_002648, DCAR_002904, DCAR_002905, DCAR_002906, DCAR_003319, DCAR_003320, DCAR_003321, DCAR_003437, DCAR_003544, DCAR_003831, DCAR_003832, DCAR_003833, DCAR_004651, DCAR_004654, DCAR_004659, DCAR_004660,
DCAR_005661, DCAR_005714, DCAR_005726, DCAR_005937, DCAR_006606, DCAR_006607, DCAR_006608, DCAR_006609, DCAR_006610, DCAR_006620, DCAR_006707, DCAR_006750, DCAR_007821, DCAR_007822, DCAR_007824, DCAR_007825, DCAR_007826, DCAR_007827, DCAR_007828, DCAR_007829, DCAR_008126, DCAR_010422, DCAR_010689, DCAR_011275, DCAR_011474,
DCAR_011657, DCAR_011658, DCAR_011660, DCAR_011731, DCAR_011733, DCAR_012097, DCAR_012125, DCAR_012227, DCAR_012229, DCAR_012230, DCAR_012409, DCAR_012898, DCAR_013627, DCAR_013629, DCAR_013630, DCAR_013631, DCAR_013635, DCAR_013888, DCAR_014146, DCAR_015617, DCAR_015782, DCAR_015785, DCAR_015787, DCAR_015789, DCAR_015790,
DCAR_016331, DCAR_016887, DCAR_018665, DCAR_019460, DCAR_019615, DCAR_019904, DCAR_019975, DCAR_020184, DCAR_020524, DCAR_020525, DCAR_020526, DCAR_020832, DCAR_021744, DCAR_022193, DCAR_023024, DCAR_023508, DCAR_023892, DCAR_023893, DCAR_024320, DCAR_024516, DCAR_024517, DCAR_025146, DCAR_025637, DCAR_026306, DCAR_026326,
DCAR_026426, DCAR_026469, DCAR_026859, DCAR_027313, DCAR_027622, DCAR_027765, DCAR_028157, DCAR_028158, DCAR_028159, DCAR_028258, DCAR_028259, DCAR_028466, DCAR_028468, DCAR_028471, DCAR_028761, DCAR_028764, DCAR_028768, DCAR_028769, DCAR_029111, DCAR_029701, DCAR_030008, DCAR_030311, DCAR_030312, DCAR_030314, DCAR_031593,
DCAR_031606, DCAR_031613, DCAR_031815, DCAR_031816, DCAR_031873
